Protein lipoylation via endogenous pathway in Rhodophyticola porphyridii

Class: Protein modification. Proteins placed by automatic annotation (unreviewed entries).

Sub-pathway: protein N(6)-(lipoyl)lysine from octanoyl-[acyl-carrier-protein]
Step 1 of 2: lipoyl(octanoyl) transferase (EC 2.3.1.181). Genes: lipB (D9R08_17255, A0A3L9XWB9)
  octanoyl-[ACP] + L-lysyl-[protein] = N(6)-octanoyl-L-lysyl-[protein] + holo-[ACP] + H(+) [RHEA:17665]
Step 2 of 2: lipoyl synthase (EC 2.8.1.8). Genes: lipA (D9R08_13735, A0A3L9Y4V9)
  [[Fe-S] cluster scaffold protein carrying a second [4Fe-4S](2+) cluster] + N(6)-octanoyl-L-lysyl-[protein] + 2 oxidized [2Fe-2S]-[ferredoxin] + 2 S-adenosyl-L-methionine + 4 H(+) = [[Fe-S] cluster scaffold protein] + N(6)-[(R)-dihydrolipoyl]-L-lysyl-[protein] + 4 Fe(3+) + 2 hydrogen sulfide + 2 5'-deoxyadenosine + 2 L-methionine + 2 reduced [2Fe-2S]-[ferredoxin] [RHEA:16585]
